Riboflavin biosynthesis in Salinicola socius

Class: Cofactor biosynthesis. Proteins placed by automatic annotation (unreviewed entries).

Sub-pathway: 2-hydroxy-3-oxobutyl phosphate from D-ribulose 5-phosphate
Step 1 of 1: 3,4-dihydroxy-2-butanone-4-phosphate synthase (EC 4.1.99.12). Genes: ribB (BTW07_16250, A0A1Q8SNR8)
  D-ribulose 5-phosphate = (2S)-2-hydroxy-3-oxobutyl phosphate + formate + H(+) [RHEA:18457]

Sub-pathway: 5-amino-6-(D-ribitylamino)uracil from GTP
Step 1 of 4: GTP cyclohydrolase II (EC 3.5.4.25). Genes: ribA (BTW07_11535, A0A1Q8SR99), ribA (BTW07_01830, A0A1Q8SWA4)
  GTP + 4 H2O = 2,5-diamino-6-hydroxy-4-(5-phosphoribosylamino)-pyrimidine + formate + 2 phosphate + 3 H(+) [RHEA:23704]
Step 2 of 4: diaminohydroxyphosphoribosylaminopyrimidine deaminase (EC 3.5.4.26); 5-amino-6-(5-phosphoribosylamino)uracil reductase (EC 1.1.1.193). Genes: BTW07_16255 (A0A1Q8SNU1)
  2,5-diamino-6-hydroxy-4-(5-phosphoribosylamino)-pyrimidine + H2O + H(+) = 5-amino-6-(5-phospho-D-ribosylamino)uracil + NH4(+) [RHEA:21868]
  5-amino-6-(5-phospho-D-ribitylamino)uracil + NADP(+) = 5-amino-6-(5-phospho-D-ribosylamino)uracil + NADPH + H(+) [RHEA:17845]

Sub-pathway: riboflavin from 2-hydroxy-3-oxobutyl phosphate and 5-amino-6-(D-ribitylamino)uracil
Step 1 of 2: 6,7-dimethyl-8-ribityllumazine synthase (EC 2.5.1.78). Genes: ribH (BTW07_17285, A0A1Q8SN68), ribH (BTW07_16245, A0A1Q8SNX5)
  (2S)-2-hydroxy-3-oxobutyl phosphate + 5-amino-6-(D-ribitylamino)uracil = 6,7-dimethyl-8-(1-D-ribityl)lumazine + phosphate + 2 H2O + H(+) [RHEA:26152]
